Organism: Cardamine hirsuta
Source: MapMan bin assignment (PLAZA 5.0)

Genes assigned to this bin (1):
- CARHR037030

MapMan bin: Cellular respiration > tricarboxylic acid cycle > succinate dehydrogenase complex > components > component SDH5
Identifier: 2.3.6.1.5
Parent bin: Cellular respiration > tricarboxylic acid cycle > succinate dehydrogenase complex > components
